One subsystem of EMBL GEMs Opitutus terrae PB90 1, a genome-scale metabolic model of Opitutus terrae PB90 1: 3 reactions and 3 genes.
The model file names no subsystems; reactions are grouped by the subsystem or pathway that their identifiers have in BiGG, VMH, KEGG or MetaCyc, so a group may be only a fragment of its pathway.

1. ACP1 FMN, EC 3.1.3.2
   FMN + H2O -> Phosphate + Riboflavin  (cytosol)
   Genes: WP_012375231.1

2. GTP cyclohydrolase II
   GTP + 3 H2O -> Formate + 2 H+ + Diphosphate + 2 5 Diamino 6 hydroxy 4 5 phosphoribosylamino pyrimidine  (cytosol)
   Genes: WP_012374527.1

3. Diaminohydroxyphosphoribosylaminopyrimidine deaminase
   H+ + H2O + 2 5 Diamino 6 hydroxy 4 5 phosphoribosylamino pyrimidine -> 5-Amino-6-(5'-phosphoribosylamino)uracil + Ammonium  (cytosol)
   Genes: WP_012376460.1

Genes: WP_012375231.1, WP_012376460.1, WP_012374527.1

Subsystem: Riboflavin metabolism